L-isoleucine biosynthesis in Cedecea lapagei

Class: Amino-acid biosynthesis. Proteins placed by automatic annotation (unreviewed entries).

Sub-pathway: 2-oxobutanoate from L-threonine
Step 1 of 1: threonine ammonia-lyase (EC 4.3.1.19); L-serine ammonia-lyase (EC 4.3.1.17). Genes: ilvA (NCTC11466_04453, A0A3S4MIV1)
  L-threonine = 2-oxobutanoate + NH4(+) [RHEA:22108]
  L-serine = pyruvate + NH4(+) [RHEA:19169]

Sub-pathway: L-isoleucine from 2-oxobutanoate
Step 1 of 4: acetolactate synthase (EC 2.2.1.6). Genes: ilvG (NCTC11466_04457, A0A3S4IRN6), ilvI (NCTC11466_03845, A0A3S4J519), ilvN (NCTC11466_03400, A0A447V5A4), ilvB (NCTC11466_03401, A0A447V5D1), ilvH (NCTC11466_03844, A0A447V6N4)
  2 pyruvate + H(+) = (2S)-2-acetolactate + CO2 [RHEA:25249]
Step 2 of 4: ketol-acid reductoisomerase (NADP(+)) (EC 1.1.1.86); ketol-acid reductoisomerase [NAD(P)(+)] (EC 1.1.1.383). Genes: ilvC (NCTC11466_04451, A0A447V878)
  (2R)-2,3-dihydroxy-3-methylbutanoate + NADP(+) = (2S)-2-acetolactate + NADPH + H(+) [RHEA:22068]
  (2R,3R)-2,3-dihydroxy-3-methylpentanoate + NADP(+) = (S)-2-ethyl-2-hydroxy-3-oxobutanoate + NADPH + H(+) [RHEA:13493]
Step 3 of 4: dihydroxy-acid dehydratase (EC 4.2.1.9). Genes: ilvD_2 (NCTC11466_04454, A0A447V887)
  (2R,3R)-2,3-dihydroxy-3-methylpentanoate = (S)-3-methyl-2-oxopentanoate + H2O [RHEA:27694]
  (2R)-2,3-dihydroxy-3-methylbutanoate = 3-methyl-2-oxobutanoate + H2O [RHEA:24809]
Step 4 of 4: branched-chain-amino-acid transaminase (EC 2.6.1.42). Genes: ilvE (NCTC11466_04455, A0A3S5DQ22)
  L-isoleucine + 2-oxoglutarate = (S)-3-methyl-2-oxopentanoate + L-glutamate [RHEA:24801]
  L-valine + 2-oxoglutarate = 3-methyl-2-oxobutanoate + L-glutamate [RHEA:24813]
  L-leucine + 2-oxoglutarate = 4-methyl-2-oxopentanoate + L-glutamate [RHEA:18321]
